4-aminobutanoate degradation in Gigaspora margarita

Class: Amino-acid degradation. Proteins placed by automatic annotation (unreviewed entries).

Member: succinate-semialdehyde dehydrogenase (NAD(+)) (EC 1.2.1.24); succinate-semialdehyde dehydrogenase [NAD(P)(+)] (EC 1.2.1.16); succinate-semialdehyde dehydrogenase (NADP(+)) (EC 1.2.1.79). Genes: F8M41_006348 (A0A8H3X870)
  succinate semialdehyde + NAD(+) + H2O = succinate + NADH + 2 H(+) [RHEA:13217]
  succinate semialdehyde + NADP(+) + H2O = succinate + NADPH + 2 H(+) [RHEA:13213]
